Regulon: Vang02g04080 targets
Species: Vigna angularis
Database: PlantRegMap
Method: promoter scan with the factor's binding motif, no further support

Genes with the motif in their promoter (327):
Vang0002ss00450, Vang0002ss00700, Vang0002ss00860, Vang0002ss02030, Vang0004ss00130, Vang0010ss00090, Vang0010ss01290, Vang0010ss01600, Vang0010ss02140, Vang0010ss02630, Vang0011ss00330, Vang0017s00930, Vang0017s01090, Vang0021ss00540, Vang0021ss02750, Vang0022ss00480, Vang0022ss00800, Vang0022ss01320, Vang0022ss01750, Vang0022ss02080, Vang0022ss02960, Vang0022ss04600, Vang0026ss00100, Vang0027ss00540, Vang0029ss00430,
Vang0029ss00740, Vang0030ss00160, Vang0032ss00750, Vang0032ss01190, Vang0032ss01850, Vang0032ss02050, Vang0032ss02190, Vang0033ss01410, Vang0038s00530, Vang0039ss00240, Vang0039ss01040, Vang0041ss00080, Vang0041ss00140, Vang0041ss00210, Vang0041ss00680, Vang0041ss00700, Vang0045ss00760, Vang0057ss02250, Vang0062ss00290, Vang0063ss00360, Vang0063ss00940, Vang0063ss01140, Vang0065s00170, Vang0066ss00280, Vang0070s00730,
Vang0071ss00070, Vang0076s00160, Vang0084s00400, Vang0087s00010, Vang0090s00020, Vang0090s00100, Vang0090s00330, Vang0112s00130, Vang0121s00650, Vang0126s00360, Vang0134s00320, Vang0149s00310, Vang0155s00230, Vang0156s00380, Vang0159s00170, Vang0162s00040, Vang0162s00130, Vang0172s00060, Vang0176s00340, Vang0197s00200, Vang01g00070, Vang01g00600, Vang01g00830, Vang01g01660, Vang01g01710,
Vang01g02740, Vang01g03750, Vang01g05190, Vang01g05520, Vang01g06110, Vang01g06560, Vang01g07320, Vang01g07450, Vang01g08040, Vang01g08500, Vang01g09820, Vang01g09860, Vang01g10070, Vang01g10740, Vang01g11100, Vang01g11580, Vang01g11670, Vang01g11790, Vang01g12590, Vang01g12660, Vang01g12690, Vang01g12830, Vang01g13230, Vang01g13600, Vang01g13990,
Vang01g14610, Vang01g16100, Vang01g16450, Vang01g17680, Vang01g17770, Vang01g18460, Vang0204s00020, Vang0204s00300, Vang0214s00190, Vang0221s00240, Vang0229s00360, Vang0238s00270, Vang0255s00100, Vang0260s00180, Vang0262s00090, Vang0273s00300, Vang0279s00070, Vang0286s00050, Vang0295s00080, Vang02g00760, Vang02g00860, Vang02g02040, Vang02g03200, Vang02g04080, Vang02g04930,
Vang02g07180, Vang02g07350, Vang02g07660, Vang02g08070, Vang02g08400, Vang02g08890, Vang02g10080, Vang02g11290, Vang02g11440, Vang02g12240, Vang02g13440, Vang02g14360, Vang02g14720, Vang02g15230, Vang02g15260, Vang02g15800, Vang0304s00110, Vang0312s00130, Vang0313s00230, Vang0332s00150, Vang0346s00110, Vang0367s00040, Vang0387s00280, Vang0393s00070, Vang0394s00200,
Vang03g01210, Vang03g04760, Vang03g05260, Vang03g05800, Vang03g06190, Vang03g06880, Vang03g06970, Vang03g07120, Vang03g07300, Vang03g08970, Vang03g09320, Vang03g09600, Vang03g11580, Vang03g11690, Vang03g12020, Vang03g12040, Vang03g12070, Vang03g12230, Vang03g14640, Vang03g16750, Vang03g17450, Vang03g17610, Vang03g17910, Vang0407s00050, Vang0407s00060,
Vang0441s00110, Vang0452s00040, Vang0452s00050, Vang0478s00030, Vang0490s00080, Vang04g00400, Vang04g01010, Vang04g01040, Vang04g01530, Vang04g03240, Vang04g05030, Vang04g05090, Vang04g05360, Vang04g05630, Vang04g06780, Vang04g06790, Vang04g08190, Vang04g08240, Vang04g09360, Vang04g09430, Vang04g09820, Vang04g11030, Vang04g11060, Vang04g11360, Vang04g11510,
Vang04g11780, Vang04g13360, Vang04g13800, Vang04g14530, Vang04g14590, Vang04g14670, Vang04g16200, Vang04g16270, Vang04g16280, Vang04g17920, Vang0531s00070, Vang0538s00030, Vang0584s00020, Vang0597s00010, Vang05g00570, Vang05g01130, Vang05g02270, Vang05g02710, Vang05g04200, Vang05g05660, Vang05g08010, Vang05g08800, Vang05g09530, Vang0613s00020, Vang0615s00120,
Vang0639s00040, Vang0678s00070, Vang06g00890, Vang06g01170, Vang06g02340, Vang06g02700, Vang06g04070, Vang06g04590, Vang06g04820, Vang06g06740, Vang06g07180, Vang06g07880, Vang06g08120, Vang06g09850, Vang06g11840, Vang06g12230, Vang06g13010, Vang06g13090, Vang06g13370, Vang06g16020, Vang06g16500, Vang06g16960, Vang06g17230, Vang06g18550, Vang06g20290,
Vang06g20950, Vang06g22520, Vang06g22730, Vang06g22900, Vang06g23460, Vang06g23700, Vang06g23890, Vang06g24500, Vang06g25230, Vang06g25320, Vang06g25410, Vang0705s00020, Vang0730s00040, Vang0775s00060, Vang0789s00090, Vang07g00180, Vang07g01040, Vang07g02450, Vang07g04680, Vang07g05300, Vang07g06740, Vang0823s00030, Vang08g00170, Vang08g00350, Vang08g01750,
Vang08g02860, Vang08g03320, Vang08g03710, Vang08g05200, Vang08g07010, Vang0921s00020, Vang0962s00010, Vang0995s00010, Vang09g00300, Vang09g00650, Vang09g00700, Vang09g00890, Vang09g02320, Vang09g04200, Vang09g04260, Vang09g04600, Vang09g05360, Vang09g05450, Vang09g05720, Vang09g07850, Vang09g08270, Vang10g00730, Vang10g02020, Vang10g03390, Vang10g04310,
Vang10g04430, Vang10g04670, Vang10g04780, Vang10g05370, Vang10g05960, Vang10g06580, Vang10g06680, Vang1134s00010, Vang11g00360, Vang11g00560, Vang11g05250, Vang11g07030, Vang11g08150, Vang11g08950, Vang11g09230, Vang11g09840, Vang11g12320, Vang11g13050, Vang11g13150, Vang11g13290, Vang11g13830, Vang11g14360, Vang11g16460, Vang11g16650, Vang11g16950,
Vang1745s00010, Vang2009s00010
